Organism: Vespula germanica. Proteins placed by automatic annotation (unreviewed entries).

Sub-pathway: FMN from riboflavin (ATP route)
Step 1 of 1: riboflavin kinase (EC 2.7.1.26). Genes: HZH68_011887 (A0A834MYI9)
  riboflavin + ATP = FMN + ADP + H(+) [RHEA:14357]

Pathway: FMN biosynthesis (cofactor biosynthesis) in Vespula germanica.
